Organism: Xenopus tropicalis

Inferred computationally, by protein orthology, from the curated human pathway; names of forms and residue numbers follow that pathway's proteins.

Steps, following the curated links (steps without a link are placed after those that make their inputs):

Step 1: 2-acyl LPI is acylated to PI by MBOAT7
Reaction: 2-acyl LPI [endoplasmic reticulum membrane] + acyl-CoA [cytosol] => PI [endoplasmic reticulum membrane] + CoA-SH [cytosol]
Catalyst: MBOAT7 [endoplasmic reticulum membrane], 2-acylglycerol-3-phosphate O-acyltransferase activity (EC 2.3.1.52)
Where:
  2-acyl LPI = 2-acyl-sn-glycero-3-phospho-D-myo-inositol
  PI = 1-phosphatidyl-1D-myo-inositol(1-)
  CoA-SH = coenzyme A(4-)
References, PMID: 18772128, 18094042
Leads to: step 2
Leads on, in another pathway, to: PI is phosphorylated to PI4P by PI4KA/2B at the ER membrane; PC is exchanged with PI by PITPNB

Step 2: PI is hydrolyzed to 1-acyl LPI by PLA2[11]
Reaction: H2O [cytosol] + PI [endoplasmic reticulum membrane] => LCFA(-) [endoplasmic reticulum membrane] + 1-acyl LPI [endoplasmic reticulum membrane]
Catalyst: PLA2(9) [cytosol], A2-type glycerophospholipase activity (EC 3.1.1.4)
Where:
  LCFA(-) = long-chain fatty acid anion
  1-acyl LPI = 1-acyl-sn-glycero-3-phospho-D-myo-inositol
  PLA2(9) = any of PLA2G4A:Ca2+, pla2g4f, plaat4(1-162)
  PLA2G4A:Ca2+ = complex of pla2g4a, 2 Ca2+
References, PMID: 18614531, 20705608, 19019078
Follows, from another pathway: CDP-DAG is converted to PI by CDIPT
Leads to: step 3

Step 3: 1-acyl LPI is acylated to PI by MBOAT7
Reaction: 1-acyl LPI [endoplasmic reticulum membrane] + acyl-CoA [cytosol] => PI [endoplasmic reticulum membrane] + CoA-SH [cytosol]
Catalyst: MBOAT7 [endoplasmic reticulum membrane], 1-acylglycerol-3-phosphate O-acyltransferase activity (EC 2.3.1.51)
References, PMID: 18772128, 18094042
Leads to: step 2
Leads on, in another pathway, to: PI is phosphorylated to PI4P by PI4KA/2B at the ER membrane; PC is exchanged with PI by PITPNB

Step 4: PI is hydrolyzed to 1-acyl LPI by PLA2[15]
Reaction: H2O [extracellular region] + PI [plasma membrane] => 1-acyl LPI [plasma membrane] + LCFA(-) [plasma membrane]
Catalyst: PLA2(15) [extracellular region], A2-type glycerophospholipase activity (EC 3.1.1.4)
Inhibited by: PLA2R1(21-?) [extracellular region]
Where:
  PLA2(15) = any of PLA2G1B:Ca2+, PLA2G10:Ca2+, PLA2G12A:Ca2+
  PLA2G1B:Ca2+ = complex of pla2g1b, Ca2+
  PLA2G10:Ca2+ = complex of PLA2G10, Ca2+
  PLA2G12A:Ca2+ = complex of pla2g12a, Ca2+
References, PMID: 12359733, 7060561, 11112443, 10681567, 12522102, 8300559, 9188469, 10455175, 2925608, 11031251, 12161451, 11830583
Follows, from another pathway: PI3P is dephosphorylated to PI by SYNJ/MTMs at the plasma membrane; PI4P is dephosphorylated to PI by SYNJ at the plasma membrane

Participating genes (8): mboat7, pla2g10, pla2g12a, pla2g1b, pla2g4a, pla2g4f, pla2r1, plaat4

These steps make up the pathway: Acyl chain remodelling of PI
Reactome R-XTR-1482922; GO: phosphatidylinositol acyl-chain remodeling (GO:0036149)

Parent pathway: Glycerophospholipid biosynthesis

References, PMID: 12359733, 18772128, 20705608, 18094042